Organism: Caldicoprobacter faecalis. Proteins placed by automatic annotation (unreviewed entries).

Member: mannonate dehydratase (EC 4.2.1.8). Genes: uxuA (SAMN05444406_1234, A0A1I5X7Y2)
  D-mannonate = 2-dehydro-3-deoxy-D-gluconate + H2O [RHEA:20097]

Pathway: pentose and glucuronate interconversion (carbohydrate metabolism) in Caldicoprobacter faecalis.
